ascorbate glutathione cycle

Organism: Triticum urartu
Source: WheataCyc enzyme list, placed on PMN pathways by enzyme name (computationally predicted pathway/genome database)

Reaction steps:
1. dehydroascorbate + 2 glutathione => L-ascorbate + glutathione disulfide (EC 1.8.5.1; 1.8.5.1-RXN)
   enzyme: dehydroascorbate reductase, encoded by TuG1812G0700002023.01, TuG1812G0300002913.01, TuG1812G0200001557.01, TuG1812G0100000618.01, TuG1812G0500001834.01
   follows step 4
2. 2 L-ascorbate + hydrogen peroxide + 2 H+ => 2 monodehydroascorbate radical + 2 H2O (EC 1.11.1.11; RXN-3521)
   enzyme: L-ascorbate peroxidase, encoded by TuG1812G0200004881.01, TuG1812G0700002639.01, TuG1812G0700002923.01, TuG1812G0400002348.01, TuG1812S0002485400.01, TuG1812G0200000845.01, TuG1812G0600004375.01, TuG1812G0500001459.01, TuG1812G0200003501.01
   follows step 3
3. H+ + 2 monodehydroascorbate radical + NADPH => 2 L-ascorbate + NADP+ + 2 H+ (EC 1.6.5; RXN-3522)
   no enzyme is linked to this step in the database
4. 2 monodehydroascorbate radical => L-ascorbate + dehydroascorbate + 2 H+ (RXN-3523; spontaneous)
   follows step 2

Genes (14): TuG1812G0700002023.01, TuG1812G0300002913.01, TuG1812G0200001557.01, TuG1812G0100000618.01, TuG1812G0500001834.01, TuG1812G0200004881.01, TuG1812G0700002639.01, TuG1812G0700002923.01, TuG1812G0400002348.01, TuG1812S0002485400.01, TuG1812G0200000845.01, TuG1812G0600004375.01, TuG1812G0500001459.01, TuG1812G0200003501.01

Identifier: PWY-2261
Synonyms: hydrogen peroxide detoxification
Pathway class: Reactive Oxygen Species Degradation
Evidence in the reference record: computational

Summary (from the reference record of this pathway):
Many metabolic processes, including respiration, photosynthetic electron transport and oxidation of glycolate in photorespiration, generate active oxygen species such as singleton oxygen and hydrogen peroxide. The toxic singleton oxygen and hydrogen peroxide can damage membrane lipids and certain enzymes and thus interrupt the cell function. The ascorbate-glutathione cycle scavenges hydrogen peroxide. In this cycle, ascorbate and glutathione are not consumed. They transfer reducing power from NADPH and reduce hydrogen peroxide to H2O. Hydrogen peroxide is reduced to H2O by ascorbate peroxidase using ascorbate, which generates monodehydroascorbate. Monodehydroascorbate is a radical. It can be reduced to ascorbate by monodehydroascorbate reductase. If not reduced rapidly, monodehydroascorbate is disproportionated into ascorbate and dehydroascorbate. Dehydroascorbate is reduced to ascorbate by dehydroascorbate reductase using reduced glutathione as the reducing agent. Oxidized glutathione is in-turn reduced by glutathione reductase using NADPH. The ascorbate-glutathione cycle presents in at least four different subcellular locations including the cytosol, chloroplast, mitochondrion and peroxisome. Studies of the Arabidopsis enzymes of the pathway show that the same set of enzymes, including ascorbate peroxidase, monodehydroascorbate reductase and glutathione reductase, are dual targeted to chloroplast and mitochondrion[PMID 12954611].
